A KEGG organism pathway
Organism: Apodemus sylvaticus (European woodmouse) (Eukaryotes > Animals > Mammals > Rodents)
Genes are placed on KEGG's reference pathway by orthology. The organism may not use every step.

## Interactions and regulation (reference wiring, genes placed by orthology)
  BGC 945 inhibits Tyms.
  Plevitrexed (INN) inhibits Tyms.
  Talotrexin ammonium (USAN) inhibits Dhfr.
  Trimetrexate (USAN/INN) inhibits Dhfr.
  Chuk/Ikbkb/Ikbkg indirectly activates Nfkb1/Rela.
  Nfkb1/Rela induces expression of Tnf and Il1b.

## Genes
  Dhfr (127666557): dihydrofolate reductase [K00287; EC 1.5.1.3]
  Mtr (127664340): 5-methyltetrahydrofolate--homocysteine methyltransferase [K00548; EC 2.1.1.13]
  Tyms (127693035): thymidylate synthase [K00560; EC 2.1.1.45]
  Shmt2 (127670928): glycine hydroxymethyltransferase [K00600; EC 2.1.2.1]
  Shmt1 (127695181): glycine hydroxymethyltransferase [K00600; EC 2.1.2.1]
  Atic (127692424): (RefSeq) bifunctional purine biosynthesis protein ATIC [K00602; EC 2.1.2.3, 3.5.4.10]
  Ggh (127680585): gamma-glutamyl hydrolase [K01307; EC 3.4.19.9]
  Fpgs (127685244): folylpolyglutamate synthase [K01930; EC 6.3.2.17]
  Nfkb1 (127682655): nuclear factor NF-kappa-B p105 subunit [K02580]
  Tnf (127669947): tumor necrosis factor superfamily, member 2 [K03156]
  Chuk (127687060): inhibitor of nuclear factor kappa-B kinase subunit alpha [K04467; EC 2.7.11.10]
  Il1b (127685905): interleukin 1 beta [K04519]
  Rela (127692218): transcription factor p65 [K04735]
  Abcc1 (127693460): ATP-binding cassette, subfamily C (CFTR/MRP), member 1 [K05665; EC 7.6.2.3]
  Abcc2 (127687108): ATP-binding cassette, subfamily C (CFTR/MRP), member 2 [K05666]
  Abcc3 (127693779): ATP-binding cassette, subfamily C (CFTR/MRP), member 3 [K05667]
  Abcc5 (127666373): ATP-binding cassette, subfamily C (CFTR/MRP), member 5 [K05668]
  Abcc4 (127691051): ATP-binding cassette, subfamily C (CFTR/MRP), member 4 [K05673]
  127678681: broad substrate specificity ATP-binding cassette transporter ABCG2 [K05681]
  Ikbkb (127668811): inhibitor of nuclear factor kappa-B kinase subunit beta [K07209; EC 2.7.11.10]
  Ikbkg (127675793): inhibitor of nuclear factor kappa-B kinase subunit gamma [K07210]
  Gart (127666332): phosphoribosylamine--glycine ligase / phosphoribosylglycinamide formyltransferase / phosphoribosylformylglycinamidine cyclo-ligase [K11787; EC 6.3.4.13, 2.1.2.2, 6.3.3.1]
  Folr2 (127664623): (RefSeq) folate receptor beta isoform X1 [K13649]
  127681278: folate receptor alpha [K13649]
  Slc19a1 (127669785): solute carrier family 19 (folate transporter), member 1 [K14609]
  Slc46a1 (127694223): MFS transporter, PCFT/HCP family, solute carrier family 46 (folate transporter), member 1 [K14613]
  Mthfr (127681655): methylenetetrahydrofolate reductase (NADPH) [K25004; EC 1.5.1.53]

The pathway described above: Antifolate resistance - Apodemus sylvaticus (European woodmouse)
KEGG pathway asyl01523
Class: Human Diseases > Drug resistance: antineoplastic
